# BGIOSGA004939 targets (part 1 of 8)

Organism: Oryza sativa Indica Group
Source: PlantRegMap
Method: promoter scan with the factor's binding motif, no further support

Genes with the motif in their promoter (14499):
BGIOSGA027742, BGIOSGA029072, BGIOSGA012410, BGIOSGA001064, BGIOSGA014383, BGIOSGA029362, BGIOSGA039086, BGIOSGA010648, BGIOSGA012563, BGIOSGA035425, BGIOSGA030621, BGIOSGA004762, BGIOSGA009882, BGIOSGA022976, BGIOSGA021783, BGIOSGA040742, BGIOSGA033162, BGIOSGA008092, BGIOSGA020156, BGIOSGA008275, BGIOSGA003660, BGIOSGA036923, BGIOSGA022882, BGIOSGA016816, BGIOSGA023124,
BGIOSGA039631, BGIOSGA024140, BGIOSGA016438, BGIOSGA021973, BGIOSGA012279, BGIOSGA019708, BGIOSGA038544, BGIOSGA016230, BGIOSGA040084, BGIOSGA014520, BGIOSGA017867, BGIOSGA019959, BGIOSGA015183, BGIOSGA002399, BGIOSGA008678, BGIOSGA017665, BGIOSGA031827, BGIOSGA012492, BGIOSGA005911, BGIOSGA020309, BGIOSGA024752, BGIOSGA031125, BGIOSGA029063, BGIOSGA026409, BGIOSGA005781,
BGIOSGA008292, BGIOSGA036473, BGIOSGA005422, BGIOSGA012322, BGIOSGA037450, BGIOSGA016142, BGIOSGA026673, BGIOSGA012613, BGIOSGA035068, BGIOSGA023931, BGIOSGA034655, BGIOSGA040299, BGIOSGA010631, BGIOSGA022664, BGIOSGA027691, BGIOSGA007690, BGIOSGA002938, BGIOSGA031440, BGIOSGA027796, BGIOSGA023510, BGIOSGA006279, BGIOSGA031341, BGIOSGA021437, BGIOSGA023246, BGIOSGA032589,
BGIOSGA007727, BGIOSGA020137, BGIOSGA020278, BGIOSGA030261, BGIOSGA036335, BGIOSGA037494, BGIOSGA027970, BGIOSGA014512, BGIOSGA021872, BGIOSGA023533, BGIOSGA032549, BGIOSGA009539, BGIOSGA014845, BGIOSGA010334, BGIOSGA014983, BGIOSGA029796, BGIOSGA012871, BGIOSGA016536, BGIOSGA009413, BGIOSGA025170, BGIOSGA019529, BGIOSGA019525, BGIOSGA016684, BGIOSGA018033, BGIOSGA037664,
BGIOSGA005547, BGIOSGA012944, BGIOSGA036147, BGIOSGA014199, BGIOSGA002546, BGIOSGA003878, BGIOSGA033382, BGIOSGA018298, BGIOSGA001961, BGIOSGA011643, BGIOSGA034466, BGIOSGA035234, BGIOSGA011253, BGIOSGA033445, BGIOSGA029678, BGIOSGA036264, BGIOSGA000633, BGIOSGA015349, BGIOSGA016611, BGIOSGA034804, BGIOSGA010494, BGIOSGA015199, BGIOSGA020222, BGIOSGA008928, BGIOSGA036358,
BGIOSGA031483, BGIOSGA026925, BGIOSGA030495, BGIOSGA012792, BGIOSGA039879, BGIOSGA017560, BGIOSGA003301, BGIOSGA040307, BGIOSGA028818, BGIOSGA033307, BGIOSGA014861, BGIOSGA019156, BGIOSGA032370, BGIOSGA017794, BGIOSGA023607, BGIOSGA032138, BGIOSGA029980, BGIOSGA024779, BGIOSGA003098, BGIOSGA031882, BGIOSGA011244, BGIOSGA006386, BGIOSGA034986, BGIOSGA033301, BGIOSGA019145,
BGIOSGA027928, BGIOSGA029994, BGIOSGA006243, BGIOSGA030385, BGIOSGA032263, BGIOSGA034847, BGIOSGA036497, BGIOSGA000560, BGIOSGA014621, BGIOSGA018820, BGIOSGA022188, BGIOSGA034663, BGIOSGA008284, BGIOSGA025925, BGIOSGA009217, BGIOSGA004233, BGIOSGA035826, BGIOSGA008915, BGIOSGA003155, BGIOSGA003092, BGIOSGA033616, BGIOSGA010175, BGIOSGA028353, BGIOSGA031269, BGIOSGA013159,
BGIOSGA014119, BGIOSGA018955, BGIOSGA040595, BGIOSGA033495, BGIOSGA022307, BGIOSGA002232, BGIOSGA029665, BGIOSGA026545, BGIOSGA026727, BGIOSGA013442, BGIOSGA006034, BGIOSGA027005, BGIOSGA033324, BGIOSGA031592, BGIOSGA025752, BGIOSGA014080, BGIOSGA002928, BGIOSGA035952, BGIOSGA010715, BGIOSGA035835, BGIOSGA034442, BGIOSGA031003, BGIOSGA025073, BGIOSGA034234, BGIOSGA024639,
BGIOSGA005586, BGIOSGA005031, BGIOSGA011374, BGIOSGA001396, BGIOSGA007217, BGIOSGA013520, BGIOSGA012438, BGIOSGA012836, BGIOSGA037671, BGIOSGA031059, BGIOSGA031074, BGIOSGA000662, BGIOSGA020924, BGIOSGA002299, BGIOSGA028687, BGIOSGA010346, BGIOSGA008105, BGIOSGA013734, BGIOSGA031148, BGIOSGA002333, BGIOSGA031057, BGIOSGA009805, BGIOSGA001366, BGIOSGA017938, BGIOSGA003603,
BGIOSGA003240, BGIOSGA029476, BGIOSGA029995, BGIOSGA025052, BGIOSGA024193, BGIOSGA006602, BGIOSGA004111, BGIOSGA009702, BGIOSGA023466, BGIOSGA001207, BGIOSGA018053, BGIOSGA000228, BGIOSGA035020, BGIOSGA011925, BGIOSGA025991, BGIOSGA029840, BGIOSGA031086, BGIOSGA027282, BGIOSGA033240, BGIOSGA014168, BGIOSGA037150, BGIOSGA036847, BGIOSGA010747, BGIOSGA019493, BGIOSGA026397,
BGIOSGA010924, BGIOSGA024220, BGIOSGA018130, BGIOSGA033452, BGIOSGA004169, BGIOSGA003555, BGIOSGA012465, BGIOSGA037021, BGIOSGA015824, BGIOSGA019200, BGIOSGA001399, BGIOSGA034725, BGIOSGA007750, BGIOSGA036945, BGIOSGA020269, BGIOSGA024774, BGIOSGA023199, BGIOSGA030772, BGIOSGA018971, BGIOSGA022297, BGIOSGA008330, BGIOSGA007497, BGIOSGA003041, BGIOSGA022264, BGIOSGA038718,
BGIOSGA037973, BGIOSGA025720, BGIOSGA014753, BGIOSGA018132, BGIOSGA022477, BGIOSGA020412, BGIOSGA015457, BGIOSGA007308, BGIOSGA018746, BGIOSGA032902, BGIOSGA022812, BGIOSGA032986, BGIOSGA029096, BGIOSGA009470, BGIOSGA007523, BGIOSGA031477, BGIOSGA036166, BGIOSGA038417, BGIOSGA002249, BGIOSGA000006, BGIOSGA032826, BGIOSGA033158, BGIOSGA007319, BGIOSGA028789, BGIOSGA031151,
BGIOSGA032185, BGIOSGA035393, BGIOSGA008431, BGIOSGA003341, BGIOSGA011080, BGIOSGA023316, BGIOSGA017641, BGIOSGA001325, BGIOSGA006131, BGIOSGA022590, BGIOSGA022745, BGIOSGA025445, BGIOSGA002235, BGIOSGA018662, BGIOSGA022089, BGIOSGA024254, BGIOSGA007669, BGIOSGA019324, BGIOSGA030200, BGIOSGA007615, BGIOSGA029238, BGIOSGA037360, BGIOSGA022263, BGIOSGA008691, BGIOSGA018381,
BGIOSGA037634, BGIOSGA033858, BGIOSGA011666, BGIOSGA002363, BGIOSGA005054, BGIOSGA021628, BGIOSGA004237, BGIOSGA002910, BGIOSGA008477, BGIOSGA013398, BGIOSGA036929, BGIOSGA011526, BGIOSGA016311, BGIOSGA002010, BGIOSGA011488, BGIOSGA024231, BGIOSGA002875, BGIOSGA014666, BGIOSGA030333, BGIOSGA009165, BGIOSGA037794, BGIOSGA017622, BGIOSGA015903, BGIOSGA012511, BGIOSGA023109,
BGIOSGA011272, BGIOSGA009327, BGIOSGA017975, BGIOSGA016481, BGIOSGA000321, BGIOSGA005051, BGIOSGA005372, BGIOSGA028802, BGIOSGA012370, BGIOSGA018927, BGIOSGA033645, BGIOSGA029376, BGIOSGA006502, BGIOSGA035310, BGIOSGA025682, BGIOSGA023655, BGIOSGA017081, BGIOSGA006994, BGIOSGA021782, BGIOSGA028734, BGIOSGA030466, BGIOSGA015145, BGIOSGA002250, BGIOSGA002547, BGIOSGA015809,
BGIOSGA016743, BGIOSGA035977, BGIOSGA033089, BGIOSGA008921, BGIOSGA022370, BGIOSGA012029, BGIOSGA029583, BGIOSGA018013, BGIOSGA011182, BGIOSGA007582, BGIOSGA033087, BGIOSGA021479, BGIOSGA040737, BGIOSGA024494, BGIOSGA033097, BGIOSGA001375, BGIOSGA008764, BGIOSGA039319, BGIOSGA024635, BGIOSGA012724, BGIOSGA003966, BGIOSGA006253, BGIOSGA004955, BGIOSGA029039, BGIOSGA004681,
BGIOSGA031351, BGIOSGA033485, BGIOSGA033853, BGIOSGA026100, BGIOSGA005973, BGIOSGA008179, BGIOSGA009135, BGIOSGA002340, BGIOSGA023656, BGIOSGA022257, BGIOSGA031505, BGIOSGA030701, BGIOSGA035125, BGIOSGA040715, BGIOSGA002156, BGIOSGA025184, BGIOSGA018923, BGIOSGA040482, BGIOSGA028246, BGIOSGA001281, BGIOSGA008033, BGIOSGA019472, BGIOSGA019969, BGIOSGA006068, BGIOSGA000758,
BGIOSGA014752, BGIOSGA026943, BGIOSGA012063, BGIOSGA010300, BGIOSGA036446, BGIOSGA022480, BGIOSGA023792, BGIOSGA013035, BGIOSGA024545, BGIOSGA033680, BGIOSGA009599, BGIOSGA023735, BGIOSGA018151, BGIOSGA024826, BGIOSGA023006, BGIOSGA017741, BGIOSGA001106, BGIOSGA021329, BGIOSGA015301, BGIOSGA033877, BGIOSGA007417, BGIOSGA037067, BGIOSGA031291, BGIOSGA027170, BGIOSGA017314,
BGIOSGA029504, BGIOSGA006346, BGIOSGA025205, BGIOSGA011340, BGIOSGA018071, BGIOSGA006512, BGIOSGA038479, BGIOSGA028689, BGIOSGA010327, BGIOSGA013108, BGIOSGA021041, BGIOSGA028631, BGIOSGA020937, BGIOSGA035669, BGIOSGA011725, BGIOSGA000104, BGIOSGA030128, BGIOSGA003843, BGIOSGA003558, BGIOSGA009446, BGIOSGA012366, BGIOSGA002329, BGIOSGA003834, BGIOSGA014715, BGIOSGA034773,
BGIOSGA007740, BGIOSGA032594, BGIOSGA003652, BGIOSGA032241, BGIOSGA036449, BGIOSGA023811, BGIOSGA031880, BGIOSGA023595, BGIOSGA039878, BGIOSGA030810, BGIOSGA019866, BGIOSGA032014, BGIOSGA040620, BGIOSGA023985, BGIOSGA013797, BGIOSGA014129, BGIOSGA018689, BGIOSGA034818, BGIOSGA030347, BGIOSGA026982, BGIOSGA017218, BGIOSGA018072, BGIOSGA035210, BGIOSGA000716, BGIOSGA002906,
BGIOSGA025899, BGIOSGA033848, BGIOSGA027550, BGIOSGA030288, BGIOSGA032083, BGIOSGA018214, BGIOSGA002564, BGIOSGA033047, BGIOSGA026380, BGIOSGA001194, BGIOSGA028311, BGIOSGA014035, BGIOSGA029673, BGIOSGA009784, BGIOSGA007336, BGIOSGA018675, BGIOSGA034354, BGIOSGA006080, BGIOSGA015581, BGIOSGA015765, BGIOSGA030062, BGIOSGA023011, BGIOSGA003749, BGIOSGA035002, BGIOSGA037891,
BGIOSGA027681, BGIOSGA010101, BGIOSGA018089, BGIOSGA022966, BGIOSGA023362, BGIOSGA032275, BGIOSGA009427, BGIOSGA024483, BGIOSGA004853, BGIOSGA030843, BGIOSGA037953, BGIOSGA009821, BGIOSGA024094, BGIOSGA019694, BGIOSGA021167, BGIOSGA036725, BGIOSGA040580, BGIOSGA000771, BGIOSGA005137, BGIOSGA012329, BGIOSGA022725, BGIOSGA016388, BGIOSGA026374, BGIOSGA017726, BGIOSGA002025,
BGIOSGA016540, BGIOSGA030976, BGIOSGA001448, BGIOSGA007537, BGIOSGA032000, BGIOSGA030975, BGIOSGA026442, BGIOSGA001258, BGIOSGA005567, BGIOSGA009069, BGIOSGA034916, BGIOSGA032759, BGIOSGA006600, BGIOSGA027245, BGIOSGA033350, BGIOSGA031984, BGIOSGA023635, BGIOSGA024394, BGIOSGA031817, BGIOSGA004469, BGIOSGA028878, BGIOSGA020639, BGIOSGA013564, BGIOSGA027058, BGIOSGA018913,
BGIOSGA011282, BGIOSGA024866, BGIOSGA008083, BGIOSGA021446, BGIOSGA016239, BGIOSGA002256, BGIOSGA006651, BGIOSGA036930, BGIOSGA033479, BGIOSGA020162, BGIOSGA005966, BGIOSGA038008, BGIOSGA007225, BGIOSGA008563, BGIOSGA002940, BGIOSGA036718, BGIOSGA038560, BGIOSGA001552, BGIOSGA014713, BGIOSGA037295, BGIOSGA004656, BGIOSGA021304, BGIOSGA032032, BGIOSGA010119, BGIOSGA027384,
BGIOSGA004559, BGIOSGA023729, BGIOSGA006940, BGIOSGA013363, BGIOSGA035892, BGIOSGA003804, BGIOSGA026074, BGIOSGA010086, BGIOSGA031967, BGIOSGA016412, BGIOSGA008765, BGIOSGA012719, BGIOSGA023902, BGIOSGA009501, BGIOSGA021522, BGIOSGA014067, BGIOSGA008728, BGIOSGA010861, BGIOSGA012746, BGIOSGA033612, BGIOSGA017543, BGIOSGA018928, BGIOSGA032964, BGIOSGA006014, BGIOSGA002666,
BGIOSGA017589, BGIOSGA022661, BGIOSGA020913, BGIOSGA033802, BGIOSGA000734, BGIOSGA007549, BGIOSGA037776, BGIOSGA000748, BGIOSGA005257, BGIOSGA004666, BGIOSGA035849, BGIOSGA000615, BGIOSGA033483, BGIOSGA005295, BGIOSGA006087, BGIOSGA009317, BGIOSGA006567, BGIOSGA033842, BGIOSGA010283, BGIOSGA008912, BGIOSGA016972, BGIOSGA028076, BGIOSGA029555, BGIOSGA038156, BGIOSGA005665,
BGIOSGA014066, BGIOSGA007322, BGIOSGA038174, BGIOSGA033141, BGIOSGA024831, BGIOSGA035708, BGIOSGA004801, BGIOSGA017067, BGIOSGA012666, BGIOSGA018500, BGIOSGA007569, BGIOSGA005653, BGIOSGA029026, BGIOSGA013963, BGIOSGA007826, BGIOSGA016758, BGIOSGA023761, BGIOSGA017735, BGIOSGA025489, BGIOSGA016598, BGIOSGA013848, BGIOSGA007349, BGIOSGA016240, BGIOSGA019183, BGIOSGA020349,
BGIOSGA001215, BGIOSGA037226, BGIOSGA034590, BGIOSGA024366, BGIOSGA033901, BGIOSGA030072, BGIOSGA008958, BGIOSGA032983, BGIOSGA010238, BGIOSGA008731, BGIOSGA009183, BGIOSGA002084, BGIOSGA018846, BGIOSGA029454, BGIOSGA038900, BGIOSGA003598, BGIOSGA035359, BGIOSGA004883, BGIOSGA002632, BGIOSGA006969, BGIOSGA019099, BGIOSGA000017, BGIOSGA023596, BGIOSGA000093, BGIOSGA011790,
BGIOSGA026602, BGIOSGA022281, BGIOSGA035007, BGIOSGA010632, BGIOSGA005912, BGIOSGA010534, BGIOSGA016487, BGIOSGA034813, BGIOSGA013501, BGIOSGA005036, BGIOSGA035652, BGIOSGA021820, BGIOSGA006630, BGIOSGA021240, BGIOSGA029281, BGIOSGA034396, BGIOSGA009124, BGIOSGA000628, BGIOSGA013531, BGIOSGA013593, BGIOSGA028674, BGIOSGA033978, BGIOSGA012077, BGIOSGA008003, BGIOSGA003064,
BGIOSGA020284, BGIOSGA037127, BGIOSGA030881, BGIOSGA015914, BGIOSGA004094, BGIOSGA022059, BGIOSGA028334, BGIOSGA032683, BGIOSGA036164, BGIOSGA026101, BGIOSGA009572, BGIOSGA037054, BGIOSGA034365, BGIOSGA001612, BGIOSGA000721, BGIOSGA029186, BGIOSGA035564, BGIOSGA013045, BGIOSGA019214, BGIOSGA013583, BGIOSGA024080, BGIOSGA022305, BGIOSGA015005, BGIOSGA039069, BGIOSGA034593,
BGIOSGA011208, BGIOSGA029648, BGIOSGA012176, BGIOSGA037978, BGIOSGA039979, BGIOSGA024671, BGIOSGA009763, BGIOSGA016085, BGIOSGA020599, BGIOSGA030365, BGIOSGA021871, BGIOSGA005164, BGIOSGA019194, BGIOSGA019371, BGIOSGA032814, BGIOSGA030950, BGIOSGA016159, BGIOSGA019256, BGIOSGA027894, BGIOSGA019174, BGIOSGA031113, BGIOSGA030317, BGIOSGA027514, BGIOSGA033247, BGIOSGA022589,
BGIOSGA008147, BGIOSGA031829, BGIOSGA013821, BGIOSGA000030, BGIOSGA011962, BGIOSGA001542, BGIOSGA000785, BGIOSGA012478, BGIOSGA037087, BGIOSGA039943, BGIOSGA018201, BGIOSGA011023, BGIOSGA019567, BGIOSGA006712, BGIOSGA012605, BGIOSGA032313, BGIOSGA020235, BGIOSGA011732, BGIOSGA009203, BGIOSGA005823, BGIOSGA028436, BGIOSGA036993, BGIOSGA032696, BGIOSGA021255, BGIOSGA026393,
BGIOSGA036546, BGIOSGA021438, BGIOSGA029869, BGIOSGA015624, BGIOSGA002918, BGIOSGA005367, BGIOSGA003143, BGIOSGA031333, BGIOSGA013498, BGIOSGA025353, BGIOSGA028891, BGIOSGA010586, BGIOSGA006947, BGIOSGA024373, BGIOSGA000013, BGIOSGA001184, BGIOSGA002820, BGIOSGA015042, BGIOSGA015603, BGIOSGA023502, BGIOSGA039978, BGIOSGA003405, BGIOSGA037308, BGIOSGA009454, BGIOSGA035473,
BGIOSGA003868, BGIOSGA010700, BGIOSGA004100, BGIOSGA035275, BGIOSGA004989, BGIOSGA016956, BGIOSGA031124, BGIOSGA023194, BGIOSGA024975, BGIOSGA027732, BGIOSGA000582, BGIOSGA038754, BGIOSGA024568, BGIOSGA030681, BGIOSGA007507, BGIOSGA026282, BGIOSGA013487, BGIOSGA007916, BGIOSGA036468, BGIOSGA008800, BGIOSGA013714, BGIOSGA037288, BGIOSGA000408, BGIOSGA018778, BGIOSGA005138,
BGIOSGA012728, BGIOSGA036009, BGIOSGA026463, BGIOSGA015299, BGIOSGA035645, BGIOSGA020728, BGIOSGA012825, BGIOSGA000822, BGIOSGA018596, BGIOSGA006182, BGIOSGA017450, BGIOSGA013825, BGIOSGA000242, BGIOSGA002581, BGIOSGA030402, BGIOSGA013788, BGIOSGA022120, BGIOSGA031120, BGIOSGA002691, BGIOSGA029538, BGIOSGA007423, BGIOSGA034107, BGIOSGA029644, BGIOSGA029727, BGIOSGA025640,
BGIOSGA021208, BGIOSGA011719, BGIOSGA012162, BGIOSGA027021, BGIOSGA017091, BGIOSGA027034, BGIOSGA031301, BGIOSGA000033, BGIOSGA011421, BGIOSGA020544, BGIOSGA009508, BGIOSGA031679, BGIOSGA013949, BGIOSGA013046, BGIOSGA036059, BGIOSGA031849, BGIOSGA008203, BGIOSGA006938, BGIOSGA012446, BGIOSGA032095, BGIOSGA016324, BGIOSGA031182, BGIOSGA025124, BGIOSGA003021, BGIOSGA006925,
BGIOSGA022815, BGIOSGA033989, BGIOSGA029282, BGIOSGA026665, BGIOSGA021177, BGIOSGA031396, BGIOSGA033906, BGIOSGA034827, BGIOSGA016326, BGIOSGA037858, BGIOSGA003993, BGIOSGA022040, BGIOSGA035252, BGIOSGA007400, BGIOSGA021624, BGIOSGA029115, BGIOSGA000854, BGIOSGA019524, BGIOSGA023606, BGIOSGA007281, BGIOSGA018627, BGIOSGA000708, BGIOSGA015897, BGIOSGA024909, BGIOSGA029577,
BGIOSGA001753, BGIOSGA017025, BGIOSGA003181, BGIOSGA037997, BGIOSGA017586, BGIOSGA037116, BGIOSGA036114, BGIOSGA003384, BGIOSGA040703, BGIOSGA013762, BGIOSGA015950, BGIOSGA011189, BGIOSGA016316, BGIOSGA005648, BGIOSGA005204, BGIOSGA037633, BGIOSGA035987, BGIOSGA025931, BGIOSGA037606, BGIOSGA017748, BGIOSGA013440, BGIOSGA005807, BGIOSGA031489, BGIOSGA021074, BGIOSGA012171,
BGIOSGA019588, BGIOSGA019807, BGIOSGA032966, BGIOSGA029359, BGIOSGA001963, BGIOSGA037521, BGIOSGA036261, BGIOSGA038059, BGIOSGA001772, BGIOSGA031697, BGIOSGA019463, BGIOSGA006656, BGIOSGA013782, BGIOSGA039060, BGIOSGA021079, BGIOSGA020150, BGIOSGA019853, BGIOSGA020059, BGIOSGA018636, BGIOSGA017000, BGIOSGA035726, BGIOSGA037149, BGIOSGA013417, BGIOSGA004970, BGIOSGA031913,
BGIOSGA034087, BGIOSGA009685, BGIOSGA004756, BGIOSGA022396, BGIOSGA011344, BGIOSGA018536, BGIOSGA033043, BGIOSGA002452, BGIOSGA025526, BGIOSGA028395, BGIOSGA029495, BGIOSGA003845, BGIOSGA013099, BGIOSGA031027, BGIOSGA007094, BGIOSGA027432, BGIOSGA007557, BGIOSGA017637, BGIOSGA035767, BGIOSGA013175, BGIOSGA018271, BGIOSGA010485, BGIOSGA031777, BGIOSGA038948, BGIOSGA026326,
BGIOSGA003700, BGIOSGA005174, BGIOSGA011800, BGIOSGA007442, BGIOSGA001313, BGIOSGA007493, BGIOSGA037773, BGIOSGA026958, BGIOSGA004451, BGIOSGA032411, BGIOSGA023225, BGIOSGA024327, BGIOSGA031118, BGIOSGA035232, BGIOSGA007613, BGIOSGA016005, BGIOSGA006259, BGIOSGA023332, BGIOSGA014251, BGIOSGA011624, BGIOSGA023819, BGIOSGA002713, BGIOSGA010776, BGIOSGA004043, BGIOSGA029424,
BGIOSGA001962, BGIOSGA008438, BGIOSGA017650, BGIOSGA028962, BGIOSGA005114, BGIOSGA001514, BGIOSGA010262, BGIOSGA036946, BGIOSGA015622, BGIOSGA040556, BGIOSGA028924, BGIOSGA036180, BGIOSGA028546, BGIOSGA028873, BGIOSGA021748, BGIOSGA006597, BGIOSGA005675, BGIOSGA023395, BGIOSGA015654, BGIOSGA019605, BGIOSGA000068, BGIOSGA029078, BGIOSGA021874, BGIOSGA022988, BGIOSGA017042,
BGIOSGA009690, BGIOSGA015099, BGIOSGA036206, BGIOSGA031209, BGIOSGA019988, BGIOSGA015804, BGIOSGA016939, BGIOSGA003281, BGIOSGA030016, BGIOSGA026209, BGIOSGA030685, BGIOSGA000391, BGIOSGA002630, BGIOSGA014959, BGIOSGA006970, BGIOSGA002786, BGIOSGA038241, BGIOSGA009444, BGIOSGA035656, BGIOSGA015207, BGIOSGA025030, BGIOSGA030517, BGIOSGA027221, BGIOSGA002094, BGIOSGA030716,
BGIOSGA032315, BGIOSGA002259, BGIOSGA031931, BGIOSGA014852, BGIOSGA021388, BGIOSGA009371, BGIOSGA016281, BGIOSGA010777, BGIOSGA009740, BGIOSGA015190, BGIOSGA016940, BGIOSGA002960, BGIOSGA040310, BGIOSGA012744, BGIOSGA011877, BGIOSGA026089, BGIOSGA014963, BGIOSGA033883, BGIOSGA015887, BGIOSGA034274, BGIOSGA022080, BGIOSGA036562, BGIOSGA026757, BGIOSGA029284, BGIOSGA008908,
BGIOSGA023020, BGIOSGA007766, BGIOSGA007373, BGIOSGA034664, BGIOSGA017779, BGIOSGA016172, BGIOSGA010891, BGIOSGA014462, BGIOSGA032588, BGIOSGA009292, BGIOSGA020342, BGIOSGA034428, BGIOSGA015695, BGIOSGA013432, BGIOSGA023793, BGIOSGA028771, BGIOSGA005800, BGIOSGA031850, BGIOSGA036324, BGIOSGA031058, BGIOSGA015033, BGIOSGA010458, BGIOSGA031636, BGIOSGA039889, BGIOSGA002965,
BGIOSGA015806, BGIOSGA013679, BGIOSGA001283, BGIOSGA023223, BGIOSGA008230, BGIOSGA005723, BGIOSGA015476, BGIOSGA030921, BGIOSGA024227, BGIOSGA010220, BGIOSGA012538, BGIOSGA013287, BGIOSGA009489, BGIOSGA012263, BGIOSGA019159, BGIOSGA002214, BGIOSGA023560, BGIOSGA023082, BGIOSGA018644, BGIOSGA010328, BGIOSGA030864, BGIOSGA003040, BGIOSGA001441, BGIOSGA017598, BGIOSGA026188,
BGIOSGA006562, BGIOSGA022861, BGIOSGA033701, BGIOSGA026064, BGIOSGA023910, BGIOSGA011304, BGIOSGA006429, BGIOSGA003672, BGIOSGA001899, BGIOSGA035434, BGIOSGA022537, BGIOSGA028675, BGIOSGA002161, BGIOSGA030632, BGIOSGA036341, BGIOSGA006874, BGIOSGA032076, BGIOSGA037039, BGIOSGA003802, BGIOSGA038636, BGIOSGA019808, BGIOSGA014607, BGIOSGA022625, BGIOSGA018865, BGIOSGA003097,
BGIOSGA012755, BGIOSGA037817, BGIOSGA006949, BGIOSGA021692, BGIOSGA035699, BGIOSGA003222, BGIOSGA007763, BGIOSGA009606, BGIOSGA036810, BGIOSGA039308, BGIOSGA020725, BGIOSGA036947, BGIOSGA019021, BGIOSGA017383, BGIOSGA011938, BGIOSGA030704, BGIOSGA034441, BGIOSGA008766, BGIOSGA020056, BGIOSGA016467, BGIOSGA006748, BGIOSGA026973, BGIOSGA007474, BGIOSGA028656, BGIOSGA012493,
BGIOSGA010567, BGIOSGA034964, BGIOSGA033864, BGIOSGA003837, BGIOSGA020719, BGIOSGA011251, BGIOSGA030706, BGIOSGA018554, BGIOSGA029830, BGIOSGA018728, BGIOSGA006857, BGIOSGA021755, BGIOSGA012644, BGIOSGA024830, BGIOSGA008716, BGIOSGA025581, BGIOSGA027313, BGIOSGA035389, BGIOSGA008626, BGIOSGA006546, BGIOSGA016920, BGIOSGA011492, BGIOSGA002945, BGIOSGA003876, BGIOSGA014612,
BGIOSGA003787, BGIOSGA029816, BGIOSGA005863, BGIOSGA022778, BGIOSGA017983, BGIOSGA020769, BGIOSGA033031, BGIOSGA033419, BGIOSGA005126, BGIOSGA033976, BGIOSGA005173, BGIOSGA023755, BGIOSGA000743, BGIOSGA038000, BGIOSGA025770, BGIOSGA037443, BGIOSGA039182, BGIOSGA025769, BGIOSGA010647, BGIOSGA002914, BGIOSGA011384, BGIOSGA020129, BGIOSGA019222, BGIOSGA003667, BGIOSGA017545,
BGIOSGA012471, BGIOSGA017592, BGIOSGA030784, BGIOSGA004577, BGIOSGA020855, BGIOSGA012236, BGIOSGA017133, BGIOSGA002347, BGIOSGA025674, BGIOSGA027899, BGIOSGA032871, BGIOSGA039838, BGIOSGA033248, BGIOSGA001174, BGIOSGA032472, BGIOSGA007680, BGIOSGA012269, BGIOSGA024049, BGIOSGA010087, BGIOSGA020776, BGIOSGA010106, BGIOSGA037901, BGIOSGA006251, BGIOSGA023782, BGIOSGA017366,
BGIOSGA023210, BGIOSGA036925, BGIOSGA024001, BGIOSGA009868, BGIOSGA014747, BGIOSGA000553, BGIOSGA006290, BGIOSGA031001, BGIOSGA018176, BGIOSGA007379, BGIOSGA020881, BGIOSGA020795, BGIOSGA019989, BGIOSGA009933, BGIOSGA032803, BGIOSGA003323, BGIOSGA035465, BGIOSGA028706, BGIOSGA027397, BGIOSGA038246, BGIOSGA017377, BGIOSGA004268, BGIOSGA017750, BGIOSGA027901, BGIOSGA033838,
BGIOSGA035155, BGIOSGA006833, BGIOSGA038243, BGIOSGA011211, BGIOSGA014137, BGIOSGA028849, BGIOSGA035220, BGIOSGA016817, BGIOSGA003288, BGIOSGA001009, BGIOSGA030925, BGIOSGA004583, BGIOSGA031042, BGIOSGA026728, BGIOSGA024173, BGIOSGA027343, BGIOSGA026861, BGIOSGA010355, BGIOSGA012754, BGIOSGA020811, BGIOSGA039913, BGIOSGA036247, BGIOSGA012524, BGIOSGA011649, BGIOSGA026643,
BGIOSGA012512, BGIOSGA037121, BGIOSGA023115, BGIOSGA037211, BGIOSGA033806, BGIOSGA033775, BGIOSGA000284, BGIOSGA024726, BGIOSGA023824, BGIOSGA032552, BGIOSGA017616, BGIOSGA007435, BGIOSGA033377, BGIOSGA005001, BGIOSGA022602, BGIOSGA002296, BGIOSGA030720, BGIOSGA005563, BGIOSGA030899, BGIOSGA001108, BGIOSGA008326, BGIOSGA009229, BGIOSGA007057, BGIOSGA031548, BGIOSGA011097,
BGIOSGA016657, BGIOSGA027633, BGIOSGA017944, BGIOSGA010758, BGIOSGA025750, BGIOSGA006770, BGIOSGA011061, BGIOSGA016641, BGIOSGA018471, BGIOSGA023134, BGIOSGA006277, BGIOSGA022762, BGIOSGA039231, BGIOSGA012066, BGIOSGA031106, BGIOSGA016330, BGIOSGA029092, BGIOSGA006320, BGIOSGA034723, BGIOSGA033399, BGIOSGA033888, BGIOSGA019662, BGIOSGA039778, BGIOSGA022708, BGIOSGA037856,
BGIOSGA022726, BGIOSGA006805, BGIOSGA004260, BGIOSGA031245, BGIOSGA013920, BGIOSGA028688, BGIOSGA019078, BGIOSGA004911, BGIOSGA000200, BGIOSGA004676, BGIOSGA027802, BGIOSGA035780, BGIOSGA035541, BGIOSGA005072, BGIOSGA038607, BGIOSGA007160, BGIOSGA029322, BGIOSGA033094, BGIOSGA010983, BGIOSGA039441, BGIOSGA030590, BGIOSGA013922, BGIOSGA020290, BGIOSGA005144, BGIOSGA025781,
BGIOSGA010878, BGIOSGA008668, BGIOSGA013383, BGIOSGA018552, BGIOSGA001787, BGIOSGA003570, BGIOSGA034800, BGIOSGA033787, BGIOSGA022827, BGIOSGA033464, BGIOSGA010751, BGIOSGA035599, BGIOSGA026193, BGIOSGA034090, BGIOSGA032959, BGIOSGA023351, BGIOSGA010473, BGIOSGA024372, BGIOSGA019518, BGIOSGA030057, BGIOSGA023471, BGIOSGA030465, BGIOSGA023812, BGIOSGA016711, BGIOSGA037007,
BGIOSGA012260, BGIOSGA008121, BGIOSGA022705, BGIOSGA029714, BGIOSGA000872, BGIOSGA006001, BGIOSGA019954, BGIOSGA005758, BGIOSGA005463, BGIOSGA028950, BGIOSGA023411, BGIOSGA035546, BGIOSGA033962, BGIOSGA005856, BGIOSGA019353, BGIOSGA019548, BGIOSGA033492, BGIOSGA002132, BGIOSGA027306, BGIOSGA021725, BGIOSGA003816, BGIOSGA018059, BGIOSGA002744, BGIOSGA015819, BGIOSGA035624,
BGIOSGA006050, BGIOSGA008232, BGIOSGA034587, BGIOSGA033828, BGIOSGA006797, BGIOSGA024862, BGIOSGA035405, BGIOSGA015778, BGIOSGA023676, BGIOSGA006264, BGIOSGA011292, BGIOSGA022820, BGIOSGA036661, BGIOSGA039848, BGIOSGA019795, BGIOSGA009156, BGIOSGA037581, BGIOSGA002307, BGIOSGA012574, BGIOSGA019805, BGIOSGA010590, BGIOSGA011169, BGIOSGA002362, BGIOSGA011731, BGIOSGA021828,
BGIOSGA027319, BGIOSGA002050, BGIOSGA033046, BGIOSGA010147, BGIOSGA037708, BGIOSGA021408, BGIOSGA019693, BGIOSGA013495, BGIOSGA025069, BGIOSGA035335, BGIOSGA014122, BGIOSGA004410, BGIOSGA014737, BGIOSGA022548, BGIOSGA017241, BGIOSGA022742, BGIOSGA002621, BGIOSGA013347, BGIOSGA006705, BGIOSGA032105, BGIOSGA032457, BGIOSGA018862, BGIOSGA021836, BGIOSGA000136, BGIOSGA014933,
BGIOSGA037104, BGIOSGA006924, BGIOSGA009237, BGIOSGA030703, BGIOSGA007877, BGIOSGA035678, BGIOSGA035890, BGIOSGA024981, BGIOSGA037538, BGIOSGA007516, BGIOSGA018275, BGIOSGA035113, BGIOSGA020589, BGIOSGA011628, BGIOSGA007733, BGIOSGA004682, BGIOSGA029922, BGIOSGA033496, BGIOSGA009754, BGIOSGA004284, BGIOSGA029346, BGIOSGA026149, BGIOSGA031426, BGIOSGA019851, BGIOSGA014045,
BGIOSGA010706, BGIOSGA015067, BGIOSGA028778, BGIOSGA008777, BGIOSGA023697, BGIOSGA030890, BGIOSGA022366, BGIOSGA038071, BGIOSGA024668, BGIOSGA005465, BGIOSGA021077, BGIOSGA031581, BGIOSGA027953, BGIOSGA018595, BGIOSGA023699, BGIOSGA026182, BGIOSGA016474, BGIOSGA034972, BGIOSGA006314, BGIOSGA009729, BGIOSGA009015, BGIOSGA020285, BGIOSGA019827, BGIOSGA013617, BGIOSGA025322,
BGIOSGA036191, BGIOSGA007500, BGIOSGA012700, BGIOSGA028485, BGIOSGA031593, BGIOSGA004933, BGIOSGA015734, BGIOSGA019957, BGIOSGA008631, BGIOSGA037101, BGIOSGA009166, BGIOSGA000389, BGIOSGA018174, BGIOSGA025695, BGIOSGA011274, BGIOSGA017309, BGIOSGA021787, BGIOSGA005590, BGIOSGA013351, BGIOSGA019527, BGIOSGA021583, BGIOSGA023245, BGIOSGA025011, BGIOSGA016132, BGIOSGA003276,
BGIOSGA024225, BGIOSGA039707, BGIOSGA000873, BGIOSGA035902, BGIOSGA030942, BGIOSGA023102, BGIOSGA019018, BGIOSGA030216, BGIOSGA016313, BGIOSGA032635, BGIOSGA034047, BGIOSGA012957, BGIOSGA003377, BGIOSGA013573, BGIOSGA014624, BGIOSGA021039, BGIOSGA018832, BGIOSGA037950, BGIOSGA012533, BGIOSGA019172, BGIOSGA005288, BGIOSGA016732, BGIOSGA031746, BGIOSGA018356, BGIOSGA033425,
BGIOSGA007930, BGIOSGA015290, BGIOSGA034909, BGIOSGA026972, BGIOSGA009457, BGIOSGA002305, BGIOSGA037565, BGIOSGA001185, BGIOSGA029332, BGIOSGA037048, BGIOSGA037801, BGIOSGA010497, BGIOSGA032789, BGIOSGA019102, BGIOSGA009898, BGIOSGA026859, BGIOSGA018790, BGIOSGA014188, BGIOSGA018961, BGIOSGA011673, BGIOSGA027675, BGIOSGA034785, BGIOSGA004646, BGIOSGA009579, BGIOSGA005614,
BGIOSGA013647, BGIOSGA017782, BGIOSGA014656, BGIOSGA015660, BGIOSGA036540, BGIOSGA009838, BGIOSGA019987, BGIOSGA007724, BGIOSGA033250, BGIOSGA014315, BGIOSGA012447, BGIOSGA034653, BGIOSGA006130, BGIOSGA036096, BGIOSGA016610, BGIOSGA016029, BGIOSGA013407, BGIOSGA031550, BGIOSGA000505, BGIOSGA008788, BGIOSGA036472, BGIOSGA002769, BGIOSGA023647, BGIOSGA020756, BGIOSGA003383,
BGIOSGA015126, BGIOSGA040470, BGIOSGA012770, BGIOSGA025088, BGIOSGA013781, BGIOSGA032729, BGIOSGA020403, BGIOSGA003363, BGIOSGA039264, BGIOSGA040079, BGIOSGA018974, BGIOSGA001876, BGIOSGA030125, BGIOSGA016567, BGIOSGA002641, BGIOSGA008841, BGIOSGA009730, BGIOSGA016057, BGIOSGA023881, BGIOSGA004484, BGIOSGA007936, BGIOSGA004554, BGIOSGA003026, BGIOSGA015219, BGIOSGA011750,
BGIOSGA008156, BGIOSGA003836, BGIOSGA028971, BGIOSGA005969, BGIOSGA029459, BGIOSGA033396, BGIOSGA011566, BGIOSGA025853, BGIOSGA021757, BGIOSGA028182, BGIOSGA017518, BGIOSGA011151, BGIOSGA033123, BGIOSGA014136, BGIOSGA025873, BGIOSGA040671, BGIOSGA036447, BGIOSGA036883, BGIOSGA014324, BGIOSGA034227, BGIOSGA036373, BGIOSGA014171, BGIOSGA019728, BGIOSGA025439, BGIOSGA032380,
BGIOSGA010684, BGIOSGA005188, BGIOSGA025248, BGIOSGA005419, BGIOSGA028578, BGIOSGA020279, BGIOSGA032829, BGIOSGA021307, BGIOSGA029037, BGIOSGA035386, BGIOSGA031480, BGIOSGA032104, BGIOSGA029433, BGIOSGA004129, BGIOSGA026672, BGIOSGA021833, BGIOSGA002909, BGIOSGA039133, BGIOSGA024418, BGIOSGA024388, BGIOSGA012294, BGIOSGA009277, BGIOSGA006913, BGIOSGA009363, BGIOSGA020007,
BGIOSGA021099, BGIOSGA006345, BGIOSGA035659, BGIOSGA020005, BGIOSGA003061, BGIOSGA028342, BGIOSGA011919, BGIOSGA018393, BGIOSGA011835, BGIOSGA001968, BGIOSGA011600, BGIOSGA020406, BGIOSGA029371, BGIOSGA006967, BGIOSGA030484, BGIOSGA029795, BGIOSGA017791, BGIOSGA021994, BGIOSGA021835, BGIOSGA029957, BGIOSGA002930, BGIOSGA000305, BGIOSGA032386, BGIOSGA004069, BGIOSGA010926,
BGIOSGA000766, BGIOSGA023288, BGIOSGA015051, BGIOSGA033928, BGIOSGA004162, BGIOSGA022426, BGIOSGA021794, BGIOSGA008944, BGIOSGA001749, BGIOSGA031620, BGIOSGA008072, BGIOSGA034267, BGIOSGA032074, BGIOSGA014108, BGIOSGA036135, BGIOSGA035911, BGIOSGA011680, BGIOSGA031929, BGIOSGA030358, BGIOSGA023650, BGIOSGA018014, BGIOSGA026648, BGIOSGA029627, BGIOSGA004082, BGIOSGA005604,
BGIOSGA012008, BGIOSGA029383, BGIOSGA031024, BGIOSGA002956, BGIOSGA013676, BGIOSGA026113, BGIOSGA027609, BGIOSGA024329, BGIOSGA015082, BGIOSGA026609, BGIOSGA033951, BGIOSGA001084, BGIOSGA037444, BGIOSGA036730, BGIOSGA039522, BGIOSGA039020, BGIOSGA018909, BGIOSGA020819, BGIOSGA005540, BGIOSGA024089, BGIOSGA020280, BGIOSGA029685, BGIOSGA025701, BGIOSGA004754, BGIOSGA033571,
BGIOSGA039175, BGIOSGA027019, BGIOSGA015997, BGIOSGA029074, BGIOSGA001420, BGIOSGA005714, BGIOSGA023043, BGIOSGA006500, BGIOSGA030907, BGIOSGA040327, BGIOSGA018218, BGIOSGA039413, BGIOSGA032436, BGIOSGA027008, BGIOSGA002004, BGIOSGA017100, BGIOSGA012781, BGIOSGA037110, BGIOSGA028286, BGIOSGA000453, BGIOSGA004609, BGIOSGA035897, BGIOSGA033025, BGIOSGA025004, BGIOSGA003983
